# Other glycan degradation - Halosimplex rubrum
KEGG pathway hrr00511
Organism: Halosimplex rubrum (Prokaryotes > Archaea > Methanobacteriota > Halosimplex)
Projected from a reference pathway through KEGG orthologs, so not all of it need apply to this organism.
Class: Metabolism > Glycan biosynthesis and metabolism

[Genes]
HZS55_20715: DUF4982 domain-containing protein [K01190; EC 3.2.1.23]
HZS55_12505: glycoside hydrolase family 2 protein [K01192; EC 3.2.1.25]
HZS55_16620: glycoside hydrolase family 95 protein [K15923; EC 3.2.1.51]
